Organism: Miscanthus sinensis
Source: MapMan bin assignment (PLAZA 5.0)

Genes assigned to this bin (1):
- Misin16G139000

MapMan bin: RNA processing > organelle machinery > RNA modification > C-to-U RNA editing > PPR-type RNA editing factor activities > RNA editing factor (MEF32)
Identifier: 16.11.3.3.4.29
Parent bin: RNA processing > organelle machinery > RNA modification > C-to-U RNA editing > PPR-type RNA editing factor activities
